A KEGG organism pathway
Organism: Bufo bufo (common toad) (Eukaryotes > Animals > Amphibians > Anura)
The steps and any description are KEGG's general ones. This genome's genes are matched to them by orthology.

Interactions and regulation (reference wiring, genes placed by orthology)
Key: -> activation, -| inhibition, => induced expression, =| repressed expression, --- binding, -+- dissociation, ..> indirect effect, -/- lost interaction, ... state change.
SEC13/SEC31A/SEC31B --- SEC23B group (SEC23B, SEC24D, SEC24B, SEC24A, SEC24C); SAR1B/SAR1A
PREB -> SAR1B/SAR1A
ERO1A -> P4HB group (P4HB, PDIA4, PDIA6, ERP29, TXNDC5)
BCAP31 --- the complex of SSR1 group (SSR1, SSR2, SSR3, SSR4) + SEC61A1/SEC61B/SEC61G
SVIP -| UBXN1 group (UBXN1, UBXN4, UBXN2A, UBXN6, UBXN8, NSFL1C); NPLOC4
SVIP --- VCP
UBXN1 group --- VCP
NPLOC4 --- VCP; UFD1
EIF2AK3 phosphorylates EIF2S1
EIF2AK3 -> NFE2L2
EIF2S1 -> ATF4
ATF4 -> DDIT3
DDIT3 -| BCL2
NFE2L2 -> DDIT3
WFS1 -| ATF6/ATF6B
ATF6/ATF6B -> DDIT3
ERN2/ERN1 -> TRAF2; XBP1
TRAF2 -> MAP3K5
MAP3K5 -> MAP2K7
MAP2K7 -> MAPK10/MAPK8
XBP1 -> DDIT3
BCL2 -| BAX/BAK1
BAX/BAK1 -> CAPN1 group (CAPN1, CAPN11, CAPN2, 120980825 [CAPN1], 121009330 [CAPN1], 120977198 [CAPN2])

Genes
SEC61A1 (120979686): protein transport protein Sec61 subunit alpha [K10956]
SEC61B (121001510): protein transport protein Sec61 subunit beta [K09481]
SEC61G (121002030): protein transport protein Sec61 subunit gamma [K07342]
SEC62 (120997875): translocation protein SEC62 [K12275]
SEC63 (120998243): translocation protein SEC63 homolog [K09540]
RPN1 (120978463): dolichyl-diphosphooligosaccharide--protein glycosyltransferase subunit 1 [K12666]
RPN2 (121003309): dolichyl-diphosphooligosaccharide--protein glycosyltransferase subunit 2 isoform X1 [K12667]
DAD1 (120989004): dolichyl-diphosphooligosaccharide--protein glycosyltransferase subunit DAD1 [K12668]
DDOST (120994716): dolichyl-diphosphooligosaccharide--protein glycosyltransferase 48 kDa subunit [K12670]
STT3A (121000324): dolichyl-diphosphooligosaccharide--protein glycosyltransferase subunit STT3A [K07151; EC 2.4.99.18]
STT3B (121002065): dolichyl-diphosphooligosaccharide--protein glycosyltransferase subunit STT3B [K07151; EC 2.4.99.18]
MAGT1 (120978006): magnesium transporter protein 1 [K19478]
TUSC3 (120990185): tumor suppressor candidate 3 isoform X1 [K19478]
OSTC (120989928): oligosaccharyltransferase complex subunit OSTC [K26501]
TMEM258 (120980345): transmembrane protein 258 [K26502]
MOGS (120990575): mannosyl-oligosaccharide glucosidase [K01228; EC 3.2.1.106]
CKAP4 (121007598): cytoskeleton-associated protein 4 [K13999]
RRBP1 (120998816): ribosome-binding protein 1 isoform X1 [K14000]
HYOU1 (120995924): hypoxia up-regulated protein 1 isoform X1 [K09486]
HSPA5 (121009171): endoplasmic reticulum chaperone BiP [K09490; EC 5.6.1.10]
DNAJB11 (121008149): dnaJ homolog subfamily B member 11 [K09517]
DNAJC1 (121002831): dnaJ homolog subfamily C member 1 [K09521]
120986622: dnaJ homolog subfamily C member 3-like [K09523]
DNAJC3 (120995851): dnaJ homolog subfamily C member 3 [K09523]
DNAJC10 (121007840): dnaJ homolog subfamily C member 10 [K09530; EC 1.8.4.-]
HSP90B1 (120979258): endoplasmin [K09487]
GANAB (120980125): neutral alpha-glucosidase AB isoform X1 [K05546; EC 3.2.1.207]
PRKCSH (120986436): glucosidase 2 subunit beta [K08288]
CANX (121008397): calnexin isoform X1 [K08054]
PDIA3 (120985891): protein disulfide-isomerase A3 [K08056; EC 5.3.4.1]
120979853: calreticulin-like [K08057]
CALR (120986427): calreticulin [K08057]
MAN1A1 (120998301): mannosyl-oligosaccharide 1,2-alpha-mannosidase IA [K01230; EC 3.2.1.113]
MAN1A2 (120994322): mannosyl-oligosaccharide 1,2-alpha-mannosidase IB [K01230; EC 3.2.1.113]
120995333: mannosyl-oligosaccharide 1,2-alpha-mannosidase IA-like [K01230; EC 3.2.1.113]
MAN1B1 (120977844): endoplasmic reticulum mannosyl-oligosaccharide 1,2-alpha-mannosidase [K23741; EC 3.2.1.209]
LMAN2 (120978591): vesicular integral-membrane protein VIP36 [K10082]
LMAN1 (120992233): protein ERGIC-53 [K10080]
LMAN1L (120986213): protein ERGIC-53-like [K10080]
PREB (120996982): prolactin regulatory element-binding protein [K14003]
SAR1B (121009448): GTP-binding protein SAR1b [K07953; EC 3.6.5.-]
SAR1A (121004370): GTP-binding protein SAR1a [K07953; EC 3.6.5.-]
SEC13 (120979564): protein SEC13 homolog [K14004]
SEC31A (120989765): protein transport protein Sec31A isoform X1 [K14005]
SEC31B (121003070): protein transport protein Sec31B isoform X1 [K14005]
SEC23B (120998826): protein transport protein Sec23B [K14006]
SEC24D (120989889): protein transport protein Sec24D [K14007]
SEC24B (120989926): protein transport protein Sec24B isoform X1 [K14007]
SEC24A (121009454): protein transport protein Sec24A [K14007]
SEC24C (121003208): protein transport protein Sec24C isoform X1 [K14007]
UGGT1 (120997501): UDP-glucose:glycoprotein glucosyltransferase 1 isoform X1 [K11718; EC 2.4.1.-]
UGGT2 (120995850): UDP-glucose:glycoprotein glucosyltransferase 2 isoform X1 [K11718; EC 2.4.1.-]
EDEM1 (120979093): ER degradation-enhancing alpha-mannosidase-like protein 1 [K10084]
121003261: ER degradation-enhancing alpha-mannosidase-like protein 2 [K10085]
EDEM3 (120979716): ER degradation-enhancing alpha-mannosidase-like protein 3 [K10086]
P4HB (121005850): protein disulfide-isomerase [K09580; EC 5.3.4.1]
PDIA4 (121000998): LOW QUALITY PROTEIN: protein disulfide-isomerase A4 [K09582; EC 5.3.4.1]
PDIA6 (120997393): protein disulfide-isomerase A6 [K09584; EC 5.3.4.1]
ERP29 (120988541): endoplasmic reticulum resident protein 29 [K09586]
TXNDC5 (121001160): thioredoxin domain-containing protein 5 [K13984; EC 5.3.4.1]
ERO1A (120981794): ERO1-like protein alpha [K10950; EC 1.8.4.-]
OS9 (120996077): protein OS-9 isoform X1 [K10088]
ERLEC1 (120998868): endoplasmic reticulum lectin 1 [K14008]
SSR1 (121001156): translocon-associated protein subunit alpha isoform X1 [K13249]
SSR2 (120982118): translocon-associated protein subunit beta [K13250]
SSR3 (120997831): translocon-associated protein subunit gamma [K13251]
SSR4 (120977692): translocon-associated protein subunit delta [K04571]
BCAP31 (121009541): B-cell receptor-associated protein 31 [K14009]
TRAM1 (121001636): translocating chain-associated membrane protein 1 [K14010]
DERL1 (121001297): derlin-1 [K11519]
DERL2 (120995579): derlin-2 [K13989]
DERL3 (120988732): derlin-3 [K13989]
UBXN1 (120980785): LOW QUALITY PROTEIN: UBX domain-containing protein 1 [K24348]
UBXN4 (121007692): UBX domain-containing protein 4 [K24348]
UBXN2A (120997370): UBX domain-containing protein 2A [K24349]
UBXN6 (120989559): UBX domain-containing protein 6 [K14011]
UBXN8 (120989652): UBX domain-containing protein 8 isoform X1 [K24351]
NSFL1C (121005187): NSFL1 cofactor p47 [K14012]
SVIP (120980590): small VCP/p97-interacting protein [K14014]
VCP (120992308): transitional endoplasmic reticulum ATPase [K13525]
NPLOC4 (121004451): nuclear protein localization protein 4 homolog [K14015]
UFD1 (120988697): ubiquitin recognition factor in ER-associated degradation protein 1 [K14016]
120997776: heat shock cognate 71 kDa protein-like [K03283]
120991481: LOW QUALITY PROTEIN: heat shock cognate 71 kDa protein-like [K03283]
HSPA8 (120999953): heat shock cognate 71 kDa protein [K03283]
121009580: heat shock 70 kDa protein-like [K03283]
121009392: heat shock 70 kDa protein-like [K03283]
DNAJA1 (120989624): dnaJ homolog subfamily A member 1 [K09502]
DNAJA2 (120980137): dnaJ homolog subfamily A member 2 [K09503]
DNAJB1 (120986217): dnaJ homolog subfamily B member 1 [K09507]
DNAJB2 (121008863): dnaJ homolog subfamily B member 2 [K09508]
DNAJB12 (121003734): dnaJ homolog subfamily B member 12 [K09518]
DNAJC5 (121006154): dnaJ homolog subfamily C member 5 [K09525]
DNAJC5B (121002094): dnaJ homolog subfamily C member 5B isoform X1 [K09525]
DNAJC5G (120997002): dnaJ homolog subfamily C member 5G isoform X1 [K09525]
HSP90AB1 (120999822): heat shock protein HSP 90-beta [K04079]
120982543: LOW QUALITY PROTEIN: heat shock protein HSP 90-alpha-like [K04079]
120982544: heat shock protein HSP 90-alpha-like [K04079]
HSPH1 (120996310): heat shock protein 105 kDa [K09485]
BAG1 (121001877): BAG family molecular chaperone regulator 1 isoform X1 [K09555]
BAG2 (120996924): BAG family molecular chaperone regulator 2 [K09556]
HSPBP1 (121001317): hsp70-binding protein 1 isoform X1 [K09562]
CRYAA (120993157): alpha-crystallin A chain [K09541]
HSPB6 (120993791): heat shock protein beta-6 [K09542]
CRYAB (120996464): alpha-crystallin B chain [K09542]
YOD1 (120995064): ubiquitin thioesterase OTU1 [K13719; EC 3.1.2.-]
PLAA (120989221): phospholipase A-2-activating protein isoform X1 [K14018]
RAD23B (120989233): UV excision repair protein RAD23 homolog B [K10839]
UBQLN4 (120981951): ubiquilin-4 [K04523]
UBQLN1 (120989125): ubiquilin-1 isoform X1 [K04523]
NGLY1 (121001920): peptide-N(4)-(N-acetyl-beta- glucosaminyl)asparagine amidase [K01456; EC 3.5.1.52]
ATXN3 (120982138): ataxin-3 [K11863; EC 3.4.22.-]
UBE4B (120999798): ubiquitin conjugation factor E4 B isoform X1 [K10597; EC 2.3.2.27]
EIF2AK3 (120990444): eukaryotic translation initiation factor 2-alpha kinase 3 isoform X1 [K08860; EC 2.7.11.1]
EIF2S1 (120981700): eukaryotic translation initiation factor 2 subunit 1 [K03237]
NFE2L2 (121009037): nuclear factor erythroid 2-related factor 2 [K05638]
ATF4 (120978575): cyclic AMP-dependent transcription factor ATF-4 [K04374]
DDIT3 (120996062): DNA damage-inducible transcript 3 protein [K04452]
BCL2 (121001044): apoptosis regulator Bcl-2 isoform X1 [K02161]
ATF6 (120978747): cyclic AMP-dependent transcription factor ATF-6 alpha isoform X1 [K09054]
ATF6B (120977038): cyclic AMP-dependent transcription factor ATF-6 beta isoform X1 [K09049]
WFS1 (120990360): wolframin [K14020]
MBTPS1 (120980428): membrane-bound transcription factor site-1 protease [K08653; EC 3.4.21.112]
MBTPS2 (120994834): membrane-bound transcription factor site-2 protease [K07765; EC 3.4.24.85]
XBP1 (120988506): LOW QUALITY PROTEIN: X-box-binding protein 1 [K09027]
ERN2 (121008219): serine/threonine-protein kinase/endoribonuclease IRE2 [K08852; EC 2.7.11.1, 3.1.26.-]
ERN1 (121004043): serine/threonine-protein kinase/endoribonuclease IRE1 [K08852; EC 2.7.11.1, 3.1.26.-]
TRAF2 (120977315): TNF receptor-associated factor 2 isoform X1 [K03173; EC 2.3.2.27]
MAP3K5 (120998524): mitogen-activated protein kinase kinase kinase 5 [K04426; EC 2.7.11.25]
MAP2K7 (120986233): dual specificity mitogen-activated protein kinase kinase 7 isoform X1 [K04431; EC 2.7.12.2]
MAPK10 (120991666): mitogen-activated protein kinase 10 isoform X1 [K04440; EC 2.7.11.24]
MAPK8 (121003247): mitogen-activated protein kinase 8 isoform X1 [K04440; EC 2.7.11.24]
BAX (121002334): apoptosis regulator BAX [K02159]
BAK1 (120995161): bcl-2 homologous antagonist/killer isoform X1 [K14021]
CAPN1 (120980824): calpain-1 catalytic subunit [K01367; EC 3.4.22.52]
120980825: calpain-1 catalytic subunit-like isoform X1 [K01367; EC 3.4.22.52]
CAPN11 (120999823): calpain-11 [K01367; EC 3.4.22.52]
121009330: calpain-1 catalytic subunit-like [K01367; EC 3.4.22.52]
CAPN2 (120999612): calpain-2 catalytic subunit [K03853; EC 3.4.22.53]
120977198: calpain-2 catalytic subunit-like [K03853; EC 3.4.22.53]
MARCHF6 (121003493): E3 ubiquitin-protein ligase MARCHF6 [K10661; EC 2.3.2.27]
UBE2J1 (120998186): ubiquitin-conjugating enzyme E2 J1 [K10578; EC 2.3.2.23]
UBE2J2 (120997579): ubiquitin-conjugating enzyme E2 J2 [K04554; EC 2.3.2.23]
UBE2G1 (120995571): ubiquitin-conjugating enzyme E2 G1 [K10575; EC 2.3.2.23]
120988555: ubiquitin-conjugating enzyme E2 G1-like [K10575; EC 2.3.2.23]
UBE2G2 (121008021): ubiquitin-conjugating enzyme E2 G2 [K04555; EC 2.3.2.23]
SYVN1 (120981227): E3 ubiquitin-protein ligase synoviolin isoform X1 [K10601; EC 2.3.2.27]
RNF5 (120977369): E3 ubiquitin-protein ligase RNF5 [K10666; EC 2.3.2.27]
RNF185 (120988780): E3 ubiquitin-protein ligase RNF185 isoform X1 [K10666; EC 2.3.2.27]
SELENOS (120985998): selenoprotein S [K14025]
SEL1L (120981619): protein sel-1 homolog 1 [K14026]
HERPUD1 (120980307): homocysteine-responsive endoplasmic reticulum-resident ubiquitin-like domain member 1 protein isoform X1 [K14027]
AMFR (120979995): E3 ubiquitin-protein ligase AMFR isoform X1 [K10636; EC 2.3.2.36]
STUB1 (121007448): E3 ubiquitin-protein ligase CHIP [K09561; EC 2.3.2.27]
UBE2D3 (120989859): ubiquitin-conjugating enzyme E2 D3 [K06689; EC 2.3.2.23]
UBE2D4 (120986175): ubiquitin-conjugating enzyme E2 D4 [K06689; EC 2.3.2.23]
UBE2D1 (121004287): ubiquitin-conjugating enzyme E2 D1 [K06689; EC 2.3.2.23]
RBX1 (120979112): E3 ubiquitin-protein ligase RBX1 [K03868; EC 2.3.2.32]
CUL1 (121002808): cullin-1 isoform X1 [K03347]
SKP1 (121009396): S-phase kinase-associated protein 1 [K03094]
120999504: F-box only protein 2-like [K10099]
120999484: F-box only protein 6-like [K10100]
120999523: F-box only protein 44-like [K10100]

Compounds on the reference map, across all species
Calcium cation; (Glc)3 (GlcNAc)2 (Man)9 (Asn)1; (Glc)1 (GlcNAc)2 (Man)9 (Asn)1; (GlcNAc)2 (Man)9 (Asn)1; (GlcNAc)2 (Man)5 (Asn)1; (GlcNAc)2 (Man)8 (Asn)1

This pathway is Protein processing in endoplasmic reticulum - Bufo bufo (common toad).
KEGG pathway bbuf04141
Class: Genetic Information Processing > Folding, sorting and degradation

The endoplasmic reticulum (ER) is a subcellular organelle where proteins are folded with the help of lumenal chaperones. Newly synthesized peptides enter the ER via the sec61 pore and are glycosylated. Correctly folded proteins are packaged into transport vesicles that shuttle them to the Golgi complex. Misfolded proteins are retained within the ER lumen in complex with molecular chaperones. Proteins that are terminally misfolded bind to BiP and are directed toward degradation through the proteasome in a process called ER-associated degradation (ERAD). Accumulation of misfolded proteins in the ER causes ER stress and activates a signaling pathway called the unfolded protein response (UPR). In certain severe situations, however, the protective mechanisms activated by the UPR are not sufficient to restore normal ER function and cells die by apoptosis.

Related pathways
N-Glycan biosynthesis; Proteasome; Protein export; Apoptosis
